Secondary metabolism > terpenoids > methylerythritol phosphate (MEP) pathway > 4-diphosphocytidyl-2-C-methyl-D-erythritol synthase
Daucus carota, MapMan bin assignment (PLAZA 5.0)

Identifier: 9.1.2.4
Parent bin: Secondary metabolism > terpenoids > methylerythritol phosphate (MEP) pathway

Genes assigned to this bin (2):
- DCAR_031998
- DCAR_001732
